Glycolysis / Gluconeogenesis in Nitritalea halalkaliphila LW7
Subsystem of EMBL GEMs Nitritalea halalkaliphila LW7, a genome-scale metabolic model of Nitritalea halalkaliphila LW7. It holds 16 reactions and 18 genes.
The model file names no subsystems; reactions are grouped by the subsystem or pathway that their identifiers have in BiGG, VMH, KEGG or MetaCyc, so a group may be only a fragment of its pathway.

reaction | equation | compartment | EC | gene rule | PMID
ALCD2y: Alcohol dehydrogenase (ethanol, NADP) | Ethanol + NADP+ <-> Acetaldehyde + H+ + NADPH | cytosol | 1.1.1.1, 1.1.1.184, 1.1.1.2 | WP_009053126.1 | -
ENO: Enolase | D-Glycerate 2-phosphate <-> H2O + Phosphoenolpyruvate | cytosol | 4.2.1.11 | WP_009053203.1 | -
PYK: Pyruvate kinase | ADP + H+ + Phosphoenolpyruvate -> ATP + Pyruvate | cytosol | 2.7.1.40 | WP_009055229.1 or WP_009055235.1 | -
GCCc: Glycine-cleavage complex | NAD+ + Dihydrolipolprotein -> H+ + NADH + Lipoylprotein | cytosol | 1.8.1.4 | - | -
HEX1: Hexokinase (D-glucose:ATP) | ATP + D-Glucose -> ADP + D-Glucose 6-phosphate + H+ | cytosol | 2.7.1.2 | WP_009054104.1 or WP_009054626.1 | -
PGI: Glucose-6-phosphate isomerase | D-Glucose 6-phosphate <-> D-Fructose 6-phosphate | cytosol | 5.3.1.9 | WP_009055579.1 | -
PFK: Phosphofructokinase | ATP + D-Fructose 6-phosphate -> ADP + D-Fructose 1,6-bisphosphate + H+ | cytosol | 2.7.1.11 | WP_009053095.1 or WP_009055257.1 | -
FBP: Fructose-bisphosphatase | D-Fructose 1,6-bisphosphate + H2O -> D-Fructose 6-phosphate + Phosphate | cytosol | 3.1.3.11 | WP_009056234.1 | -
PGM: Phosphoglycerate mutase | D-Glycerate 2-phosphate <-> 3-Phospho-D-glycerate | cytosol | 5.4.2.12 | WP_009057479.1 | -
PGK: Phosphoglycerate kinase | 3-Phospho-D-glycerate + ATP <-> 3-Phospho-D-glyceroyl phosphate + ADP | cytosol | 2.7.2.3 | WP_009056493.1 | -
GAPD: Glyceraldehyde-3-phosphate dehydrogenase | Glyceraldehyde 3-phosphate + NAD+ + Phosphate <-> 3-Phospho-D-glyceroyl phosphate + H+ + NADH | cytosol | 1.2.1.59 | WP_009054835.1 or WP_040670412.1 | -
GAPDi_nadp: Glyceraldehyde-3-phosphate dehydrogenase (NAD(P)+) (phosphorylating) | 3-Phospho-D-glyceroyl phosphate + H+ + NADPH -> Glyceraldehyde 3-phosphate + NADP+ + Phosphate | cytosol | 1.2.1.59 | WP_040670412.1 | -
TPI: Triose-phosphate isomerase | Dihydroxyacetone phosphate <-> Glyceraldehyde 3-phosphate | cytosol | 5.3.1.1 | WP_009054470.1 or WP_009056493.1 | -
GLCP: Glycogen phosphorylase | Glycogen + Phosphate -> D-Glucose 1-phosphate | cytosol | - | WP_040670835.1 | -
GLGC: Glucose-1-phosphate adenylyltransferase | ATP + D-Glucose 1-phosphate + H+ -> ADPglucose + Diphosphate | cytosol | 2.7.7.27 | - | -
GLCS1: Glycogen synthase (ADPGlc) | ADPglucose -> ADP + Glycogen + H+ | cytosol | 2.4.1.21 | WP_009054465.1 or WP_009055316.1 | -

Genes: WP_009053126.1, WP_009053203.1, WP_009056234.1, WP_009054835.1, WP_040670412.1, WP_040670835.1, WP_009054465.1, WP_009055316.1, WP_009054104.1, WP_009054626.1, WP_009053095.1, WP_009055257.1, WP_009055579.1, WP_009056493.1, WP_009057479.1, WP_009055229.1, WP_009055235.1, WP_009054470.1